D-ribose degradation in Actinophytocola xanthii

Class: Carbohydrate metabolism. Proteins placed by automatic annotation (unreviewed entries).

Sub-pathway: D-ribose 5-phosphate from beta-D-ribopyranose
Step 2 of 2: ribokinase (EC 2.7.1.15). Genes: rbsK (BU204_14800, A0A1Q8CQV0)
  D-ribose + ATP = D-ribose 5-phosphate + ADP + H(+) [RHEA:13697]
